SNARE interactions in vesicular transport - Panthera leo (lion)
KEGG pathway plez04130
Organism: Panthera leo (lion) (Eukaryotes > Animals > Mammals > Carnivora)
Genes are placed on KEGG's reference pathway by orthology. The organism may not use every step.
Class: Genetic Information Processing > Folding, sorting and degradation

## Interactions and regulation (reference wiring, genes placed by orthology)
* VAMP1/VAMP2/VAMP3 activates the complex of SNAP23 + STX1A group (STX1A, STX3, STX2, STX1B, STX4).
* VAMP4 activates the complex of SNAP23 + STX1A group.
* VAMP4 activates the complex of STX16 + STX6 + VTI1A/VTI1B.
* YKT6 activates the complex of VTI1A/VTI1B + STX7.
* BET1L/BET1 activates the complex of SEC22B + GOSR2 + STX5.
* SEC22B activates the complex of BNIP1 + USE1 + STX18.

## Genes
* STX1A (122210101): syntaxin 1A [K04560]
* STX3 (122199154): syntaxin 1B/2/3 [K08486]
* STX2 (122203169): syntaxin 1B/2/3 [K08486]
* STX1B (122209796): syntaxin 1B/2/3 [K08486]
* STX11 (122220463): syntaxin 11 [K08487]
* STX19 (122229778): syntaxin 11 [K08487]
* STX7 (122220389): syntaxin 7 [K08488]
* STX16 (122215362): syntaxin 16 [K08489]
* STX5 (122199700): syntaxin 5 [K08490]
* STX17 (122205351): syntaxin 17 [K08491]
* STX18 (122218626): syntaxin 18 [K08492]
* VTI1A (122202072): vesicle transport through interaction with t-SNAREs 1 [K08493]
* VTI1B (122222854): vesicle transport through interaction with t-SNAREs 1 [K08493]
* GOSR1 (122206015): Golgi SNAP receptor complex member 1 [K08495]
* GOSR2 (122206630): Golgi SNAP receptor complex member 2 [K08496]
* BNIP1 (122224528): protein transport protein SEC20 [K08497]
* STX6 (122211642): syntaxin 6 [K08498]
* BET1L (122200541): blocked early in transport 1 [K08504]
* BET1 (122207770): blocked early in transport 1 [K08504]
* USE1 (122213357): unconventional SNARE in the endoplasmic reticulum protein 1 [K08507]
* SNAP23 (122222148): synaptosomal-associated protein 23 [K08508]
* SNAP29 (122203176): synaptosomal-associated protein 29 [K08509]
* VAMP1 (122224152): vesicle-associated membrane protein 1 [K08510]
* VAMP8 (122216276): vesicle-associated membrane protein 8 [K08512]
* VAMP4 (122211676): vesicle-associated membrane protein 4 [K08513]
* VAMP5 (122216275): vesicle-associated membrane protein 5 [K08514]
* 122218102: vesicle-associated membrane protein 7 [K08515]
* YKT6 (122205060): synaptobrevin homolog YKT6 [K08516]
* SEC22B (122228568): vesicle transport protein SEC22 [K08517]
* STX4 (122210093): syntaxin 4 [K13502]
* VAMP2 (122206135): vesicle-associated membrane protein 2 [K13504]
* VAMP3 (122226349): vesicle-associated membrane protein 3 [K13505]
